proline degradation I

Organism: Oryza sativa japonica Nipponbare
Source: RiceCyc 3.0 (computationally predicted pathway/genome database)

Identifier: PROUT-PWY
Synonyms: proline utilization
Pathway class: Proline Degradation
Expected taxonomic range: Archaea; Metazoa; Fungi; Bacteria
Evidence: computational

Steps:
1. L-proline + FAD => pyrroline 5-carboxylate + FADH2 (EC 1.5.99.8; RXN-821)
   enzyme: proline dehydrogenase, encoded by LOC_Os10g40360.1 (LOC_OS10G40360.1)
2. pyrroline 5-carboxylate + NAD+ + 2 H2O => L-glutamate + NADH (EC 1.5.1.12; PYRROLINECARBDEHYDROG-RXN)
   enzyme: 1-pyrroline-5-carboxylate dehydrogenase, encoded by LOC_Os09g26880.1 (LOC_OS09G26880.1), LOC_Os08g34210.1 (LOC_OS08G34210.1), LOC_Os08g32870.1 (LOC_OS08G32870.1), LOC_Os07g48920.1 (LOC_OS07G48920.1), LOC_Os06g39230.1 (LOC_OS06G39230.1), LOC_Os06g15990.1 (LOC_OS06G15990.1), LOC_Os05g45960.1 (LOC_OS05G45960.1), LOC_Os04g45720.1 (LOC_OS04G45720.1), LOC_Os04g39020.1 (LOC_OS04G39020.1), LOC_Os02g49720.1 (LOC_OS02G49720.1), LOC_Os02g43280.1 (LOC_OS02G43280.1), LOC_Os02g43194.1 (LOC_OS02G43194.1), LOC_Os02g07760.1 (LOC_OS02G07760.1), LOC_Os01g40870.1 (LOC_OS01G40870.1), LOC_Os01g40860.1 (LOC_OS01G40860.1)

Genes (16): LOC_Os10g40360.1, LOC_Os09g26880.1, LOC_Os08g34210.1, LOC_Os08g32870.1, LOC_Os07g48920.1, LOC_Os06g39230.1, LOC_Os06g15990.1, LOC_Os05g45960.1, LOC_Os04g45720.1, LOC_Os04g39020.1, LOC_Os02g49720.1, LOC_Os02g43280.1, LOC_Os02g43194.1, LOC_Os02g07760.1, LOC_Os01g40870.1, LOC_Os01g40860.1
